S-adenosyl-L-methionine biosynthesis

Organism: Zea mays P39
Source: MaizeGDB_E2P2_P39 E2P2 pathway table (computationally predicted pathway/genome database)

Reaction steps:
1. ATP + L-methionine + H2O => S-adenosyl-L-methionine + phosphate + diphosphate (EC 2.5.1.6; S-ADENMETSYN-RXN)
   enzyme: methionine adenosyltransferase, encoded by Zm00040ab139690, Zm00040ab353770, Zm00040ab362260, Zm00040ab378090, Zm00040ab444510

Genes (5): Zm00040ab139690, Zm00040ab353770, Zm00040ab362260, Zm00040ab378090, Zm00040ab444510

Identifier: SAM-PWY
Synonyms: S-adenosylmethionine biosynthesis
Pathway class: S-adenosyl-L-methionine Biosynthesis
Part of: L-methionine salvage cycle II (plants)
Linked pathways: L-methionine -> L-methionine biosynthesis I
Evidence in the reference record: experimental

Summary (from the reference record of this pathway):
The biosynthesis of S-adenosylmethionine (SAM), an important methyl donor, is from methionine. The condensation of methionine and ATP results in a positively charged and thus active sulfonium ion in SAM, and consequently the bounded methyl group can be easily transferred to methyl acceptors.
